Organism: Mannheimia bovis. Proteins placed by automatic annotation (unreviewed entries).

Sub-pathway: L-homoserine from L-aspartate
Step 1 of 3: aspartate kinase (EC 2.7.2.4). Genes: lysC (ICJ55_08240, A0A7H1C178)
  L-aspartate + ATP = 4-phospho-L-aspartate + ADP [RHEA:23776]
Step 1 of 3: aspartate kinase (EC 2.7.2.4); homoserine dehydrogenase (EC 1.1.1.3). Genes: thrA (ICJ55_05445, A0A7H1C5B3)
  L-aspartate + ATP = 4-phospho-L-aspartate + ADP [RHEA:23776]
  L-homoserine + NAD(+) = L-aspartate 4-semialdehyde + NADH + H(+) [RHEA:15757]
  L-homoserine + NADP(+) = L-aspartate 4-semialdehyde + NADPH + H(+) [RHEA:15761]
Step 2 of 3: aspartate-semialdehyde dehydrogenase (EC 1.2.1.11). Genes: asd (ICJ55_09940, A0A7H1C246)
  L-aspartate 4-semialdehyde + phosphate + NADP(+) = 4-phospho-L-aspartate + NADPH + H(+) [RHEA:24284]

Sub-pathway: O-acetyl-L-homoserine from L-homoserine
Step 1 of 1: homoserine O-acetyltransferase (EC 2.3.1.31). Genes: metXA (ICJ55_08650, A0A7H1C1F2)
  L-homoserine + acetyl-CoA = O-acetyl-L-homoserine + CoA [RHEA:13701]

Pathway: L-methionine biosynthesis via de novo pathway (amino-acid biosynthesis) in Mannheimia bovis.
